A KEGG organism pathway
Organism: Sulfurimicrobium lacus skT11 (Prokaryotes > Bacteria > Betaproteobacteria > Sulfurimicrobium)
Derived from the reference map by orthology, which does not show that the pathway is active here.
Only part of this genome's gene assignments is listed here.

Reaction sequence 1:
1) alpha-D-Glucose => alpha-D-Glucose 6-phosphate. ATP + alpha-D-Glucose <=> ADP + alpha-D-Glucose 6-phosphate (R01786, EC 2.7.1.2). Catalysed by glucokinase: glk (SKTS_16840).
2) alpha-D-Glucose 6-phosphate <=> D-Fructose 6-phosphate (R13199, EC 5.3.1.9). Catalysed by glucose-6-phosphate isomerase: pgi (SKTS_19710).
3) D-Fructose 6-phosphate => D-Fructose 1,6-bisphosphate. ATP + D-Fructose 6-phosphate <=> ADP + D-Fructose 1,6-bisphosphate (R00756, EC 2.7.1.11). Catalysed by ATP-dependent phosphofructokinase / diphosphate-dependent phosphofructokinase: pfp (SKTS_11800), pfkA3 (SKTS_13180).
4) D-Fructose 1,6-bisphosphate <=> Glycerone phosphate + D-Glyceraldehyde 3-phosphate (R01068, EC 4.1.2.13). Catalysed by fructose-bisphosphate aldolase, class II: SKTS_05860, fbaB (SKTS_35660); fructose-bisphosphate aldolase, class I: SKTS_20090.
5) Glycerone phosphate <=> D-Glyceraldehyde 3-phosphate. D-Glyceraldehyde 3-phosphate <=> Glycerone phosphate (R01015, EC 5.3.1.1). Catalysed by triosephosphate isomerase (TIM): tpiA (SKTS_06650).
6) D-Glyceraldehyde 3-phosphate <=> 3-Phospho-D-glyceroyl phosphate. D-Glyceraldehyde 3-phosphate + Orthophosphate + NAD+ <=> 3-Phospho-D-glyceroyl phosphate + NADH + H+ (R01061, EC 1.2.1.12). Catalysed by glyceraldehyde 3-phosphate dehydrogenase (phosphorylating): gapA (SKTS_35690).
7) 3-Phospho-D-glyceroyl phosphate <=> 3-Phospho-D-glycerate. ATP + 3-Phospho-D-glycerate <=> ADP + 3-Phospho-D-glyceroyl phosphate (R01512, EC 2.7.2.3). Catalysed by phosphoglycerate kinase: pgk (SKTS_35680).
8) 3-Phospho-D-glycerate <=> 2-Phospho-D-glycerate. 2-Phospho-D-glycerate <=> 3-Phospho-D-glycerate (R01518, EC 5.4.2.12). Catalysed by 2,3-bisphosphoglycerate-independent phosphoglycerate mutase: gpmI (SKTS_02640).
9) 2-Phospho-D-glycerate <=> Phosphoenolpyruvate. 2-Phospho-D-glycerate <=> Phosphoenolpyruvate + H2O (R00658, EC 4.2.1.11). Catalysed by enolase 1/2/3: eno (SKTS_16220), eno2 (SKTS_17360).
10) Phosphoenolpyruvate => Pyruvate. ATP + Pyruvate <=> ADP + Phosphoenolpyruvate (R00200, EC 2.7.1.40). Catalysed by pyruvate kinase: pykA (SKTS_35670).

Reaction sequence 2:
1) Pyruvate + Thiamin diphosphate => 2-(alpha-Hydroxyethyl)thiamine diphosphate. Pyruvate + Thiamin diphosphate <=> 2-(alpha-Hydroxyethyl)thiamine diphosphate + CO2 (R00014, EC 1.2.4.1). Catalysed by pyruvate dehydrogenase E1 component: aceE (SKTS_26730).
2) 2-(alpha-Hydroxyethyl)thiamine diphosphate + Enzyme N6-(lipoyl)lysine <=> [Dihydrolipoyllysine-residue acetyltransferase] S-acetyldihydrolipoyllysine + Thiamin diphosphate (R03270, EC 1.2.4.1). Catalysed by pyruvate dehydrogenase E1 component: aceE.
3) [Dihydrolipoyllysine-residue acetyltransferase] S-acetyldihydrolipoyllysine <=> Acetyl-CoA + Enzyme N6-(dihydrolipoyl)lysine. Acetyl-CoA + Enzyme N6-(dihydrolipoyl)lysine <=> CoA + [Dihydrolipoyllysine-residue acetyltransferase] S-acetyldihydrolipoyllysine (R02569, EC 2.3.1.12). Catalysed by pyruvate dehydrogenase E2 component (dihydrolipoyllysine-residue acetyltransferase): aceF (SKTS_26720).
  Alternative to steps 1-3: Pyruvate => Acetyl-CoA. Pyruvate + CoA + NAD+ <=> Acetyl-CoA + CO2 + NADH + H+ (R00209, EC 1.2.1.104). Catalysed by pyruvate dehydrogenase E1 component: aceE; dihydrolipoyl dehydrogenase: lpdA (SKTS_26710); pyruvate dehydrogenase E2 component (dihydrolipoyllysine-residue acetyltransferase): aceF. Alternatively: 2 Reduced ferredoxin + Acetyl-CoA + CO2 + 2 H+ <=> 2 Oxidized ferredoxin + Pyruvate + CoA (R01196, EC 1.2.7.1, 1.2.7.11). Catalysed by 2-oxoglutarate/2-oxoacid ferredoxin oxidoreductase subunit alpha: SKTS_06200; 2-oxoglutarate/2-oxoacid ferredoxin oxidoreductase subunit beta: SKTS_06210; pyruvate-ferredoxin/flavodoxin oxidoreductase: SKTS_26920. Alternatively: Pyruvate + CoA + Oxidized flavodoxin <=> Acetyl-CoA + CO2 + Reduced flavodoxin (R10866, EC 1.2.8.1). Catalysed by pyruvate-ferredoxin/flavodoxin oxidoreductase: SKTS_26920.
4) Enzyme N6-(dihydrolipoyl)lysine <=> Enzyme N6-(lipoyl)lysine. Enzyme N6-(dihydrolipoyl)lysine + NAD+ <=> Enzyme N6-(lipoyl)lysine + NADH + H+ (R07618, EC 1.8.1.4). Catalysed by dihydrolipoyl dehydrogenase: lpdA.

Further reactions:
  D-Fructose 1,6-bisphosphate => D-Fructose 6-phosphate. D-Fructose 1,6-bisphosphate + H2O <=> D-Fructose 6-phosphate + Orthophosphate (R00762, EC 3.1.3.11). Catalysed by fructose-1,6-bisphosphatase I: fbp_1 (SKTS_02500).
  beta-D-Glucose => beta-D-Glucose 6-phosphate. ATP + beta-D-Glucose <=> ADP + beta-D-Glucose 6-phosphate (R01600, EC 2.7.1.2). Catalysed by glucokinase: glk.
  alpha-D-Glucose 6-phosphate <=> beta-D-Glucose 6-phosphate (R02739, EC 5.1.3.15, 5.3.1.9). Catalysed by glucose-6-phosphate 1-epimerase: SKTS_01260; glucose-6-phosphate isomerase: pgi.
  alpha-D-Glucose 6-phosphate <=> beta-D-Fructose 6-phosphate (R02740, EC 5.3.1.9). Catalysed by glucose-6-phosphate isomerase: pgi.
  D-Fructose 6-phosphate <=> D-Fructose 1,6-bisphosphate. Diphosphate + D-Fructose 6-phosphate <=> Orthophosphate + D-Fructose 1,6-bisphosphate (R00764, EC 2.7.1.90). Catalysed by ATP-dependent phosphofructokinase / diphosphate-dependent phosphofructokinase: pfp, pfkA3.
  Pyruvate <=> Phosphoenolpyruvate. ATP + Pyruvate + Orthophosphate <=> AMP + Phosphoenolpyruvate + Diphosphate (R00206, EC 2.7.9.1). Catalysed by pyruvate, orthophosphate dikinase: SKTS_24580.
  Acetate => Acetyl-CoA. ATP + Acetate + CoA <=> AMP + Diphosphate + Acetyl-CoA (R00235, EC 6.2.1.1). Catalysed by acetyl-CoA synthetase: acsA (SKTS_26340).
  D-Glucose 1-phosphate <=> alpha-D-Glucose 6-phosphate (R00959, EC 5.4.2.2). Catalysed by phosphoglucomutase: SKTS_27860; phosphomannomutase / phosphoglucomutase: pgm (SKTS_11920).

The pathway described above: Glycolysis / Gluconeogenesis - Sulfurimicrobium lacus skT11
KEGG pathway slac00010
Class: Metabolism > Carbohydrate metabolism

Modules complete in this genome:
  Glycolysis, core module involving three-carbon compounds (M00002)
  Glycolysis (Embden-Meyerhof pathway), glucose => pyruvate (M00001)
  Pyruvate oxidation, pyruvate => acetyl-CoA (M00307)
